Organism: Panicum hallii
Source: PhalliiCyc enzyme list, placed on PMN pathways by enzyme name (computationally predicted pathway/genome database)

Reaction steps:
1. 2-phenylethanol + acetyl-CoA => phenylethyl acetate + coenzyme A (EC 2.3.1.224)
   enzyme: phenylethanol acetyltransferase, encoded by Pahal.9G424500, Pahal.7G013300

Genes (2): Pahal.9G424500, Pahal.7G013300

This is the pathway phenylethyl acetate biosynthesis

Identifier: PWY-7075
Pathway class: Aromatic Compound Biosynthesis; Aroma Compound Biosynthesis; Metabolite Interconversion
Linked pathways: 2-phenylethanol -> phenylethanol biosynthesis
Expected taxonomic range: Spermatophyta
Expected taxonomic range: Spermatophyta
References: PMID 15326281, 15862098, 12692346, 16525891, 13058402, 16845703

Summary (from the reference record of this pathway):
Phenylethyl acetate has been found in a number of plants and belongs to the major group of volatile esters which define scent in flowering plants. The many volatiles that determine the composition of scent in plants are biosynthesized by a relatively small number of enzymes [PMID 15326281] which belong to basically three gene families: O-methyltransferases, acyltransferases and terpene synthases [PMID 15862098]. Acetyltransferases generally express activities towards a broader substrate spectrum; the ones which specifically acetylate 2-phenylethanol have been identified in the genus Rosa [PMID 12692346], Petunia [PMID 16525891] and Cucumis. However, to determine their role with certainty in vivo is difficult and often remains to be elucidated. It has been proposed that the specificity of acetyltransferases may be dependent on the availability of substrates and that the preferred substrates ascertained in vitro may not be consistent with the in vivo 'natural' substrate of the acetyltransferase [PMID 16525891]. The corresponding esterases which would convert phenylethyl acetate back to 2-phenylethanol still remain to be determined. However, enzymes expressing activities towards similar compounds like 1-phenylethyl acetate or phenyl acetate [PMID 13058402] in plants and microorganisms [PMID 16845703] have already been reported.
